Organism: Phyllostachys edulis
Source: MapMan bin assignment (PLAZA 5.0)

Ferredoxin carrier activities (11):
PH02Gene16864, PH02Gene08316, PH02Gene19415, PH02Gene47999, PH02Gene32076, PH02Gene05987, PH02Gene11951, PH02Gene33144, PH02Gene13969, PH02Gene06188, PH02Gene44826

Ferredoxin-NADP reductase (FNR) activity (6):
PH02Gene17082, PH02Gene19629, PH02Gene31331, PH02Gene36905, PH02Gene37798, PH02Gene39401

MapMan bin: Photosynthesis > photophosphorylation > linear electron flow
Identifier: 1.1.5
Parent bin: Photosynthesis > photophosphorylation
Child terms with annotated genes: Photosynthesis > photophosphorylation > linear electron flow > ferredoxin electron carrier activities (11); Photosynthesis > photophosphorylation > linear electron flow > ferredoxin-NADP reductase (FNR) activity (6)
